Type IVB secretion/DNA transfer system in Sinomonas atrocyanea KCTC 3377

Genome GCF_001577305.1 (Actinomycetota); 1 of 7 orthologous groups present.

- DotG, Type IVB secretion/DNA transfer system protein DotG/IcmE, contains pentapeptide repeats (COG1357): SA2016_RS01635 (WP_066494619.1, 211 aa), SA2016_RS20610 (WP_084249223.1, 452 aa)
Not found in this genome: DotC (COG6034), DotD (COG6035), DotE (COG6036), DotF (COG6037), DotH (COG6038), DotN (COG6039)
